Organism: Vibrio renipiscarius. Proteins placed by automatic annotation (unreviewed entries).

Sub-pathway: adenosylcobalamin from cob(II)yrinate a,c-diamide
Step 2 of 7: corrinoid adenosyltransferase (EC 2.5.1.17). Genes: OJ16_04480 (A0A0C2JKW5)
  2 cob(II)alamin + reduced [electron-transfer flavoprotein] + 2 ATP = 2 adenosylcob(III)alamin + 2 triphosphate + oxidized [electron-transfer flavoprotein] + 3 H(+) [RHEA:28671]
  2 cob(II)yrinate a,c diamide + reduced [electron-transfer flavoprotein] + 2 ATP = 2 adenosylcob(III)yrinate a,c-diamide + 2 triphosphate + oxidized [electron-transfer flavoprotein] + 3 H(+) [RHEA:11528]
Step 5 of 7: adenosylcobinamide-phosphate guanylyltransferase (EC 2.7.7.62); adenosylcobinamide kinase (EC 2.7.1.156). Genes: OJ16_00760 (A0A0C2KHE8)
  adenosylcob(III)inamide phosphate + GTP + H(+) = adenosylcob(III)inamide-GDP + diphosphate [RHEA:22712]
  adenosylcob(III)inamide + GTP = adenosylcob(III)inamide phosphate + GDP + H(+) [RHEA:15765]
  adenosylcob(III)inamide + ATP = adenosylcob(III)inamide phosphate + ADP + H(+) [RHEA:15769]
Step 7 of 7: adenosylcobinamide-GDP ribazoletransferase (EC 2.7.8.26). Genes: cobS (OJ16_00765, A0A0C2JV25)
  alpha-ribazole + adenosylcob(III)inamide-GDP = adenosylcob(III)alamin + GMP + H(+) [RHEA:16049]
  alpha-ribazole 5'-phosphate + adenosylcob(III)inamide-GDP = adenosylcob(III)alamin 5'-phosphate + GMP + H(+) [RHEA:23560]

Not placed at a step:
Other members. Genes: cobQ (OJ16_13790, A0A0C2KAG8), OJ16_08070 (A0A0C2P0H2)

Pathway: adenosylcobalamin biosynthesis (cofactor biosynthesis) in Vibrio renipiscarius.
